Organism: Streptomyces luteogriseus. Proteins placed by automatic annotation (unreviewed entries).

Sub-pathway: (S)-ureidoglycolate from allantoate (aminidohydrolase route)
Step 1 of 1: allantoicase (EC 3.5.3.4). Genes: alc (BJ965_001410, A0A7W7GGL9)
  allantoate + H2O = (S)-ureidoglycolate + urea [RHEA:11016]

Pathway: (S)-allantoin degradation (nitrogen metabolism) in Streptomyces luteogriseus.
